A KEGG organism pathway
Organism: Planctomyces sp. SH-PL62 (Prokaryotes > Bacteria > Planctomycetota > Planctomyces)
Derived from the reference map by orthology, which does not show that the pathway is active here.

Reaction sequence 1
1) Propanoyl-CoA => (S)-Methylmalonyl-CoA. ATP + Propanoyl-CoA + HCO3- <=> ADP + Orthophosphate + (S)-Methylmalonyl-CoA (R01859, EC 6.4.1.3). Catalysed by propionyl-CoA carboxylase alpha subunit: accC_2 (VT85_16840); propionyl-CoA carboxylase beta subunit: accD5 (VT85_16845).
2) (S)-Methylmalonyl-CoA <=> (R)-Methylmalonyl-CoA. (R)-Methylmalonyl-CoA <=> (S)-Methylmalonyl-CoA (R02765, EC 5.1.99.1). Catalysed by methylmalonyl-CoA/ethylmalonyl-CoA epimerase: VT85_16895.
3) (R)-Methylmalonyl-CoA <=> Succinyl-CoA (R00833, EC 5.4.99.2). Catalysed by methylmalonyl-CoA mutase: scpA (VT85_16855).

Further reactions
- (Z)-But-2-ene-1,2,3-tricarboxylate <=> (2S,3R)-3-Hydroxybutane-1,2,3-tricarboxylate. (2S,3R)-3-Hydroxybutane-1,2,3-tricarboxylate <=> (Z)-But-2-ene-1,2,3-tricarboxylate + H2O (R04425, EC 4.2.1.99). Catalysed by aconitate hydratase A / 2-methylisocitrate dehydratase: acnA (VT85_21020).
- Propanoyl-CoA <=> Propionyladenylate. Propionyladenylate + CoA <=> AMP + Propanoyl-CoA (R00926, EC 6.2.1.1). Catalysed by acetyl-CoA synthetase: acsA (VT85_06645).
- Propionyladenylate <=> Propanoate. ATP + Propanoate <=> Diphosphate + Propionyladenylate (R01354, EC 6.2.1.1). Catalysed by acetyl-CoA synthetase: acsA.
- Propanoyl phosphate <=> Propanoyl-CoA. Propanoyl-CoA + Orthophosphate <=> Propanoyl phosphate + CoA (R00921, EC 2.3.1.8). Catalysed by putative phosphotransacetylase: pduL (VT85_11435).
- Enzyme N6-(dihydrolipoyl)lysine => Enzyme N6-(lipoyl)lysine. Enzyme N6-(dihydrolipoyl)lysine + NAD+ <=> Enzyme N6-(lipoyl)lysine + NADH + H+ (R07618, EC 1.8.1.4). Catalysed by dihydrolipoyl dehydrogenase: lpd (VT85_09335), lpd3 (VT85_20990).
- Propanoate <=> Propanoyl-CoA. Acetyl-CoA + Propanoate <=> Acetate + Propanoyl-CoA (R00928, EC 2.8.3.1). Catalysed by propionate CoA-transferase: ydiF (VT85_26465).
- Propanoate <=> Propanoyl phosphate. ATP + Propanoate <=> ADP + Propanoyl phosphate (R01353, EC 2.7.2.1). Catalysed by acetate kinase: ackA (VT85_11415).
- beta-Alanine <=> 3-Oxopropanoate. beta-Alanine + 2-Oxoglutarate <=> 3-Oxopropanoate + L-Glutamate (R00908, EC 2.6.1.19). Catalysed by 4-aminobutyrate aminotransferase: davT (VT85_18240).
- Acetyl-CoA => Malonyl-CoA. ATP + Acetyl-CoA + HCO3- <=> ADP + Orthophosphate + Malonyl-CoA (R00742, EC 6.4.1.2). Catalysed by acetyl-CoA carboxylase, biotin carboxylase subunit: accC_1 (VT85_01860); acetyl-CoA carboxylase carboxyl transferase subunit alpha: accA (VT85_12710); acetyl-CoA carboxylase carboxyl transferase subunit beta: accD (VT85_15390).
- Malonyl-CoA <=> Acetyl-CoA. Malonyl-CoA + Pyruvate <=> Acetyl-CoA + Oxaloacetate (R00353, EC 2.1.3.1). Catalysed by methylmalonyl-CoA carboxyltransferase 5S subunit: VT85_16875; methylmalonyl-CoA carboxyltransferase 12S subunit: VT85_16880, VT85_16885; methylmalonyl-CoA carboxyltransferase 1.3S subunit: VT85_16890.
- (S)-Methylmalonyl-CoA <=> Propanoyl-CoA. (S)-Methylmalonyl-CoA + Pyruvate <=> Propanoyl-CoA + Oxaloacetate (R00930, EC 2.1.3.1). Catalysed by methylmalonyl-CoA carboxyltransferase 5S subunit: VT85_16875.
- Succinate <=> Succinyl-CoA. ATP + Succinate + CoA <=> ADP + Orthophosphate + Succinyl-CoA (R00405, EC 6.2.1.5). Catalysed by succinyl-CoA synthetase alpha subunit: sucD_2 (VT85_05875); succinyl-CoA synthetase beta subunit: sucC (VT85_05880).
- 2-Hydroxybutanoic acid <=> 2-Oxobutanoate. 2-Hydroxybutanoic acid + NAD+ <=> 2-Oxobutanoate + NADH + H+ (R01000, EC 1.1.1.27). Catalysed by L-lactate dehydrogenase: ldh (VT85_11380).
- (S)-Lactate <=> Lactoyl-CoA. Lactoyl-CoA + Propanoate <=> (S)-Lactate + Propanoyl-CoA (R01449, EC 2.8.3.1). Catalysed by propionate CoA-transferase: ydiF.

The pathway described above: Propanoate metabolism - Planctomyces sp. SH-PL62
KEGG pathway plh00640
Class: Metabolism > Carbohydrate metabolism

Modules complete in this genome
- Propanoyl-CoA metabolism, propanoyl-CoA => succinyl-CoA (M00741)
